Organism: Salinarimonas soli. Proteins placed by automatic annotation (unreviewed entries).

Sub-pathway: L-seryl-tRNA(Sec) from L-serine and tRNA(Sec)
Step 1 of 1: serine--tRNA ligase (EC 6.1.1.11). Genes: serS (F0L46_20365, A0A5B2V9I0)
  tRNA(Sec) + L-serine + ATP = L-seryl-tRNA(Sec) + AMP + diphosphate + H(+) [RHEA:42580]
  tRNA(Ser) + L-serine + ATP = L-seryl-tRNA(Ser) + AMP + diphosphate + H(+) [RHEA:12292]

Pathway: selenocysteinyl-tRNA(Sec) biosynthesis (aminoacyl-trna biosynthesis) in Salinarimonas soli.
